Cornified envelope formation - Aequorivita marisscotiae
KEGG pathway aequ04382
Organism: Aequorivita marisscotiae (Prokaryotes > Bacteria > Bacteroidota > Aequorivita)
Genes are placed on KEGG's reference pathway by orthology. The organism may not use every step.
Only part of this genome's gene assignments is listed here.
Class: Organismal Systems > Development and regeneration

Genes:
  hutH (QCQ61_12115): histidine ammonia-lyase [K01745; EC 4.3.1.3]
